Protein homeostasis > ubiquitin-proteasome system > ubiquitin-fold protein conjugation > ubiquitin conjugation (ubiquitylation) > ubiquitin-ligase E3 activities > RING-domain E3 ligase activities > RING-H2-class ligase activities > ubiquitin protein ligase (RFI2)
Dioscorea dumetorum, MapMan bin assignment (PLAZA 5.0)

Identifier: 19.2.2.1.4.3.3.6
Parent bin: Protein homeostasis > ubiquitin-proteasome system > ubiquitin-fold protein conjugation > ubiquitin conjugation (ubiquitylation) > ubiquitin-ligase E3 activities > RING-domain E3 ligase activities > RING-H2-class ligase activities

Genes assigned to this bin (6):
DDU240G0029, DDU272G0235, DDU469G0031, DDU289G0019, DDU479G0199, DDU239G0005
